Organism: Desulfopila aestuarii DSM 18488. Proteins placed by automatic annotation (unreviewed entries).

Member: UDP-3-O-(3-hydroxymyristoyl)glucosamine N-acyltransferase (EC 2.3.1.191). Genes: lpxD (SAMN02745220_01679, A0A1M7Y3T8)
  a UDP-3-O-[(3R)-3-hydroxyacyl]-alpha-D-glucosamine + a (3R)-hydroxyacyl-[ACP] = a UDP-2-N,3-O-bis[(3R)-3-hydroxyacyl]-alpha-D-glucosamine + holo-[ACP] + H(+) [RHEA:53836]
Member: lipid-A-disaccharide synthase (EC 2.4.1.182). Genes: lpxB (SAMN02745220_04981, A0A1M7YKM7)
  a lipid X + a UDP-2-N,3-O-bis[(3R)-3-hydroxyacyl]-alpha-D-glucosamine = a lipid A disaccharide + UDP + H(+) [RHEA:67828]

Pathway: LPS lipid A biosynthesis (bacterial outer membrane biogenesis) in Desulfopila aestuarii DSM 18488.
